Organism: Digitaria exilis
Source: MapMan bin assignment (PLAZA 5.0)

Transcriptional regulator (2):
Dexi2A01G0019200 Dexi2B01G0017980

Transcriptional key regulator (2):
Dexi7B01G0010370, Dexi7A01G0009490

Acyl-CoA synthetase (2):
Dexi7A01G0002560, Dexi7B01G0003610

Hydroxyalkyl alpha-pyrone synthase (3):
Dexi2B01G0009820 DexiUA01G0012080 Dexi2A01G0010470

Tetraketide alpha-pyrone reductase (4):
Dexi5A01G0008280, Dexi5B01G0008790, Dexi6A01G0018270, Dexi6B01G0016950

Medium-chain fatty acid hydroxylase (2):
Dexi6A01G0002810, Dexi6B01G0002710

Long-chain fatty acid hydroxylase (2):
Dexi9A01G0045930, Dexi9B01G0045230

MapMan bin: Cell wall organisation > sporopollenin > biosynthesis
Identifier: 21.8.1
Parent bin: Cell wall organisation > sporopollenin
Child terms with annotated genes: Cell wall organisation > sporopollenin > biosynthesis > transcriptional regulator (MS1) (2); Cell wall organisation > sporopollenin > biosynthesis > transcriptional key regulator (MS188) (2); Cell wall organisation > sporopollenin > biosynthesis > acyl-CoA synthetase (ACS5) (2); Cell wall organisation > sporopollenin > biosynthesis > hydroxyalkyl alpha-pyrone synthase (3); Cell wall organisation > sporopollenin > biosynthesis > tetraketide alpha-pyrone reductase (TKPR) (4); Cell wall organisation > sporopollenin > biosynthesis > medium-chain fatty acid hydroxylase (DEX2) (2); Cell wall organisation > sporopollenin > biosynthesis > long-chain fatty acid hydroxylase (2)
